A KEGG organism pathway
Organism: Pseudolactococcus piscium (Prokaryotes > Bacteria > Bacilli > Pseudolactococcus)
Derived from the reference map by orthology, which does not show that the pathway is active here.

Reaction sequence 1:
1. Pyruvate + Thiamin diphosphate => 2-(alpha-Hydroxyethyl)thiamine diphosphate. Pyruvate + Thiamin diphosphate <=> 2-(alpha-Hydroxyethyl)thiamine diphosphate + CO2 (R00014, EC 1.2.4.1). Catalysed by pyruvate dehydrogenase E1 component subunit alpha: pdhA (LACPI_0822); pyruvate dehydrogenase E1 component subunit beta: pdhB (LACPI_0823).
2. 2-(alpha-Hydroxyethyl)thiamine diphosphate + Enzyme N6-(lipoyl)lysine <=> [Dihydrolipoyllysine-residue acetyltransferase] S-acetyldihydrolipoyllysine + Thiamin diphosphate (R03270, EC 1.2.4.1). Catalysed by pyruvate dehydrogenase E1 component subunit alpha: pdhA; pyruvate dehydrogenase E1 component subunit beta: pdhB.
3. [Dihydrolipoyllysine-residue acetyltransferase] S-acetyldihydrolipoyllysine => Acetyl-CoA + Enzyme N6-(dihydrolipoyl)lysine. Acetyl-CoA + Enzyme N6-(dihydrolipoyl)lysine <=> CoA + [Dihydrolipoyllysine-residue acetyltransferase] S-acetyldihydrolipoyllysine (R02569, EC 2.3.1.12). Catalysed by pyruvate dehydrogenase E2 component (dihydrolipoyllysine-residue acetyltransferase): pdhC (LACPI_0824).
  Alternative to steps 1-3: Pyruvate => Acetyl-CoA. Pyruvate + CoA + NAD+ <=> Acetyl-CoA + CO2 + NADH + H+ (R00209, EC 1.2.1.104). Catalysed by pyruvate dehydrogenase E1 component subunit alpha: pdhA; pyruvate dehydrogenase E1 component subunit beta: pdhB; dihydrolipoyl dehydrogenase: pdhD (LACPI_0825); pyruvate dehydrogenase E2 component (dihydrolipoyllysine-residue acetyltransferase): pdhC. Alternatively: 2 Reduced ferredoxin + Acetyl-CoA + CO2 + 2 H+ <=> 2 Oxidized ferredoxin + Pyruvate + CoA (R01196, EC 1.2.7.1). Catalysed by pyruvate-ferredoxin/flavodoxin oxidoreductase: nifJ (LACPI_0660). Alternatively: Pyruvate + CoA + Oxidized flavodoxin <=> Acetyl-CoA + CO2 + Reduced flavodoxin (R10866, EC 1.2.8.1). Catalysed by pyruvate-ferredoxin/flavodoxin oxidoreductase: nifJ.
4. Enzyme N6-(dihydrolipoyl)lysine <=> Enzyme N6-(lipoyl)lysine. Enzyme N6-(dihydrolipoyl)lysine + NAD+ <=> Enzyme N6-(lipoyl)lysine + NADH + H+ (R07618, EC 1.8.1.4). Catalysed by dihydrolipoyl dehydrogenase: pdhD.

Further reactions:
  Dihydrolipoylprotein <=> Lipoylprotein. Dihydrolipoylprotein + NAD+ <=> Lipoylprotein + NADH + H+ (R03815, EC 1.8.1.4). Catalysed by dihydrolipoyl dehydrogenase: pdhD.
  (R)-Lipoate => Lipoyl-AMP. ATP + (R)-Lipoate <=> Diphosphate + Lipoyl-AMP (R07770, EC 6.3.1.20). Catalysed by lipoate---protein ligase: lplL (LACPI_0821).
  Octanoic acid => [Lipoyl-carrier protein E2]-N6-octanoyl-L-lysine. ATP + Octanoic acid + Lipoyl-carrier protein E2 <=> [Lipoyl-carrier protein E2]-N6-octanoyl-L-lysine + AMP + Diphosphate (R12429, EC 6.3.1.20). Catalysed by lipoate---protein ligase: lplL.
  (R)-Lipoate => Lipoylprotein. ATP + (R)-Lipoate + Glycine cleavage system H <=> Lipoylprotein + AMP + Diphosphate (R12433, EC 6.3.1.20). Catalysed by lipoate---protein ligase: lplL.
  Dihydrolipoate => Dihydrolipoyl-AMP. ATP + Dihydrolipoate <=> Dihydrolipoyl-AMP + Diphosphate (R12434). Catalysed by lipoate---protein ligase: lplL.
  (R)-Lipoate => Enzyme N6-(lipoyl)lysine. ATP + (R)-Lipoate + Lipoyl-carrier protein E2 <=> Enzyme N6-(lipoyl)lysine + AMP + Diphosphate (R12449, EC 6.3.1.20). Catalysed by lipoate---protein ligase: lplL.

The pathway described above: Lipoic acid metabolism - Pseudolactococcus piscium
KEGG pathway lpk00785
Class: Metabolism > Metabolism of cofactors and vitamins

Modules complete in this genome:
  Pyruvate oxidation, pyruvate => acetyl-CoA (M00307)
